Glycolysis in Blastomyces silverae

Class: Carbohydrate degradation. Proteins placed by automatic annotation (unreviewed entries).

Sub-pathway: D-glyceraldehyde 3-phosphate and glycerone phosphate from D-glucose
Step 1 of 4: hexokinase (EC 2.7.1.1). Genes: EMPG_14807 (A0A0H1BE68)
  a D-hexose + ATP = a D-hexose 6-phosphate + ADP + H(+) [RHEA:22740]
  D-fructose + ATP = D-fructose 6-phosphate + ADP + H(+) [RHEA:16125]
Step 2 of 4: glucose-6-phosphate isomerase (EC 5.3.1.9). Genes: pgi (EMPG_10635, A0A0H1B4K3)
  alpha-D-glucose 6-phosphate = beta-D-fructose 6-phosphate [RHEA:11816]

Sub-pathway: D-glyceraldehyde 3-phosphate from glycerone phosphate
Step 1 of 1: triose-phosphate isomerase (EC 5.3.1.1). Genes: EMPG_10416 (A0A0H1B583)
  D-glyceraldehyde 3-phosphate = dihydroxyacetone phosphate [RHEA:18585]

Sub-pathway: pyruvate from D-glyceraldehyde 3-phosphate
Step 3 of 5: phosphoglycerate mutase (2,3-diphosphoglycerate-dependent) (EC 5.4.2.11); phosphoglycerate mutase (2,3-diphosphoglycerate-independent) (EC 5.4.2.12). Genes: EMPG_16624 (A0A0H1BFF9)
  (2R)-2-phosphoglycerate = (2R)-3-phosphoglycerate [RHEA:15901]
Step 4 of 5: phosphopyruvate hydratase (EC 4.2.1.11). Genes: EMPG_12616 (A0A0H1BML1)
  (2R)-2-phosphoglycerate = phosphoenolpyruvate + H2O [RHEA:10164]
Step 5 of 5: pyruvate kinase (EC 2.7.1.40). Genes: EMPG_16034 (A0A0H1BH75)
  pyruvate + ATP = phosphoenolpyruvate + ADP + H(+) [RHEA:18157]

Not placed at a step:
Other members. Genes: EMPG_10485 (A0A0H1B3X7), EMPG_14953 (A0A0H1BF31), EMPG_12723 (A0A0H1BSU0)
